AGORA2 Alistipes putredinis DSM 17216: Pyrimidine synthesis
Organism: Alistipes putredinis DSM 17216
24 reactions and 18 genes.

- 2 ATP + L-glutamine + Water + Bicarbonate -> 2 ADP + Carbamoyl phosphate + L-glutamate + 2 proton + hydrogenphosphate in the cytosol. Carbamoyl-Phosphate Synthase (Glutamine-Hydrolysing) (EC 6.3.5.5), encoded by 445970.5.1974_4.peg or 445970.5.1975_1.peg.
- L-aspartate + Carbamoyl phosphate -> N-Carbamoyl-L-aspartate + proton + hydrogenphosphate in the cytosol. aspartate carbamoyltransferase (EC 2.1.3.2), encoded by 445970.5.1982_5.peg.
- (S)-dihydroorotate + Water <-> N-Carbamoyl-L-aspartate + proton in the cytosol. Dihydroorotase (EC 3.5.2.3), encoded by 445970.5.1973_6.peg.
- ATP + L-glutamine + Water + UTP -> ADP + CTP + L-glutamate + 2 proton + hydrogenphosphate in the cytosol. CTP Synthase (Glutamine) (EC 6.3.4.2), encoded by 445970.5.1186_19.peg.
- (S)-dihydroorotate + Ubiquinone-8 -> Orotate + Ubiquinol-8 in the cytosol. dihydoorotic acid dehydrogenase (quinone8) (EC 1.3.5.2), encoded by 445970.5.2171_12.peg.
- Orotate + 5-Phospho-alpha-D-ribose 1-diphosphate -> Orotidine 5-phosphate + Diphosphate in the cytosol. Orotidine-5-phosphate pyrophosphate phosphoribosyltransferase (EC 2.4.2.10), encoded by 445970.5.1981_13.peg.
- proton + Orotidine 5-phosphate -> Carbon dioxide + UMP in the cytosol. Orotidine-5-Phosphate Decarboxylase (EC 4.1.1.23), encoded by 445970.5.1979_14.peg.
- (S)-dihydroorotate + Menaquinone 8 -> Menaquinol 8 + Orotate in the cytosol. dihydroorotic acid (menaquinone-8) (EC 1.3.5.2), encoded by 445970.5.2171_12.peg.
- (S)-dihydroorotate + O2 -> Hydrogen peroxide + Orotate in the cytosol. (S)-Dihydroorotateoxygen oxidoreductase (EC 1.3.3.1), encoded by g.1522.peg.1181 or (g.1522.peg.1753 and g.1522.peg.1049).
- ATP + Uridine -> ADP + proton + UMP in the cytosol. Uridine Kinase (ATP:Uridine) (EC 2.7.1.213, 2.7.1.48), encoded by g.1522.peg.701 or g.1522.peg.1639.
- Cytidine + dCTP -> CMP + dCDP + proton in the cytosol. cytidine kinase (dCTP:Cytidine) (EC 2.7.1.48), encoded by g.1522.peg.1639.
- Cytidine + dUTP -> CMP + dUDP + proton in the cytosol. cytidine kinase (dUTP:Cytidine) (EC 2.7.1.48), encoded by g.1522.peg.1639.
- Cytidine + dATP -> CMP + dADP + proton in the cytosol. cytidine kinase (dATP:Cytidine) (EC 2.7.1.48), encoded by g.1522.peg.1639.
- Cytidine + dGTP -> CMP + dGDP + proton in the cytosol. cytidine kinase (dGTP:Cytidine) (EC 2.7.1.48), encoded by g.1522.peg.1639.
- Cytidine + dTTP -> CMP + dTDP + proton in the cytosol. cytidine kinase (dTTP:Cytidine) (EC 2.7.1.48), encoded by g.1522.peg.1639.
- GTP + Uridine -> GDP + proton + UMP in the cytosol. uridine kinase (GTP:Uridine) (EC 2.7.1.48), encoded by g.1522.peg.701 or g.1522.peg.1639.
- ITP(3-) + Uridine -> proton + IDP(3-) + UMP in the cytosol. uridine kinase (ITP:Uridine) (EC 2.7.1.48), encoded by g.1522.peg.701 or g.1522.peg.1639.
- Uridine + UTP -> proton + UDP + UMP in the cytosol. uridine kinase (UTP:Uridine) (EC 2.7.1.48), encoded by g.1522.peg.1639.
- dCTP + Uridine -> dCDP + proton + UMP in the cytosol. uridine kinase (dCTP:Uridine) (EC 2.7.1.48), encoded by g.1522.peg.1639.
- dUTP + Uridine -> dUDP + proton + UMP in the cytosol. uridine kinase (dUTP:Uridine) (EC 2.7.1.48), encoded by g.1522.peg.1639.
- dATP + Uridine -> dADP + proton + UMP in the cytosol. uridine kinase (dATP:Uridine) (EC 2.7.1.48), encoded by g.1522.peg.1639.
- dGTP + Uridine -> dGDP + proton + UMP in the cytosol. uridine kinase (dGTP:Uridine) (EC 2.7.1.48), encoded by g.1522.peg.1639.
- dTTP + Uridine -> dTDP + proton + UMP in the cytosol. uridine kinase (dTTP:Uridine) (EC 2.7.1.48), encoded by g.1522.peg.1639.
- alpha-D-Ribose 5-phosphate + uracil <-> Water + Pseudouridine 5-phosphate in the cytosol. yUMP synthetase (EC 4.2.1.70), encoded by (g.1522.peg.398 and g.1522.peg.785) or unknown genes and g.1522.peg.1705 and g.1522.peg.1916 and unknown gene and g.1522.peg.971).